AGORA2 Sporobacter termitidis DSM 10068: Glutathione metabolism
Organism: Sporobacter termitidis DSM 10068
3 reactions and 5 genes.

1. Alanyl Aminopeptidase (Cys-Gly), EC 3.4.11.1, 3.4.11.2, 3.4.11.23, 3.4.13.-, 3.4.13.18
   L-cysteinylglycine + Water => L-cysteine + Glycine  (cytosol)
   Genes: BUB60_RS03560 or (BUB60_RS07480 or BUB60_RS15465) or BUB60_RS11985
   Rhea 28786; KEGG R00899; MetaNetX MNXR95828

2. Gamma-glutamyltransferase, EC 2.3.2.2
   L-cysteinylglycine + L-glutamate => Reduced glutathione + Water  (cytosol)
   MetaNetX MNXR31648

3. Glutathione Peroxidase, EC 1.11.1.9
   2 Reduced glutathione + Hydrogen peroxide => Oxidized glutathione + 2 Water  (cytosol)
   Genes: BUB60_RS13300
   MetaNetX MNXR2828

Genes: BUB60_RS03560, BUB60_RS07480, BUB60_RS15465, BUB60_RS11985, BUB60_RS13300